AGORA2 Clostridium tertium Gcol A43 Gcol A43 1: Butanoate metabolism
Organism: Clostridium tertium Gcol A43 Gcol A43 1
7 reactions and 4 genes.

1. acyl-CoA dehydrogenase (butanoyl-CoA) (ACOAD1i)
   crotonoyl-CoA(4-) + H+ + NADH → Butanoyl-CoA + NAD+  (cytosol)
   Genes: DR029_RS12635

2. Butyryl-CoA:acetate CoA-transferase (BTCOAACCOAT), EC 2.8.3.8
   Acetate + Butanoyl-CoA → Acetyl-CoA + Butyrate  (cytosol)

3. Butyrate kinase, reversible (BUTKr), EC 2.7.2.7
   ATP + Butyrate ⇌ ADP + Butanoyl phosphate  (cytosol)
   Genes: DR029_RS15330 or DR029_RS15325

4. Conversion of crotonoyl-CoA to butyryl-CoA by Bcd-Etf complex (BTCOADH)
   crotonoyl-CoA(4-) + Oxidized ferredoxin + 2 H+ + 2 NADH ⇌ Butanoyl-CoA + Reduced ferredoxin + 2 NAD+  (cytosol)

5. Ferredoxin:NAD oxidoreductase, generating a proton motive force (FDNADOX_H), EC 1.18.1.3
   Reduced ferredoxin [cytosol] + NAD+ [cytosol] ⇌ Oxidized ferredoxin [cytosol] + H+ [extracellular space] + NADH [cytosol]

6. acetoacetyl-CoA reductase reversible (PHPB2i)
   Acetoacetyl-CoA + H+ + NADPH → (S)-3-hydroxybutanoyl-CoA(4-) + NADP+  (cytosol)
   Genes: DR029_RS12650

7. (S)-3-Hydroxybutanoyl-coa[c] 3-epimerase (3HBCOAE), EC 5.1.2.3
   (S)-3-hydroxybutanoyl-CoA(4-) ⇌ (R)-3-hydroxybutanoyl-CoA(4-)  (cytosol)